One subsystem of EMBL GEMs Agarivorans albus MKT 106, a genome-scale metabolic model of Agarivorans albus MKT 106: 7 reactions and 6 genes.
The model file names no subsystems; reactions are grouped by the subsystem or pathway that their identifiers have in BiGG, VMH, KEGG or MetaCyc, so a group may be only a fragment of its pathway.

reaction | equation | compartment | EC | gene rule | PMID
Isocitrate lyase | Isocitrate -> Glyoxylate + Succinate | cytosol | 4.1.3.1 | WP_016401737.1 | -
Malate synthase | Acetyl-CoA + Glyoxylate + H2O -> CoA + H+ + L-Malate | cytosol | 2.3.3.9 | WP_016402932.1 | -
Malic enzyme (NAD) | L-Malate + NAD+ -> CO2 + NADH + Pyruvate | cytosol | 1.1.1.39 | WP_040307499.1 | -
Inorganic diphosphatase | H2O + Diphosphate -> H+ + 2 Phosphate | cytosol | 3.6.1.1 | WP_016402837.1 | -
Inorganic triphosphatase | H2O + Inorganic triphosphate -> H+ + Phosphate + Diphosphate | cytosol | 3.6.1.25 | WP_016402837.1 | -
Phosphoenolpyruvate carboxylase | CO2 + H2O + Phosphoenolpyruvate -> H+ + Oxaloacetate + Phosphate | cytosol | 4.1.1.31 | WP_040307591.1 | -
Phosphoenolpyruvate carboxykinase | ATP + Oxaloacetate -> ADP + CO2 + Phosphoenolpyruvate | cytosol | 4.1.1.49 | WP_016399787.1 | -

Subsystem: Anaplerotic Reactions